Organism: Oryza meridionalis
Source: PlantRegMap (part 1 of 2)
Method: promoter scan with the factor's binding motif, no further support

Genes with the motif in their promoter (3635):
MED20, MLO, MOCS3, NCRNA_100, NCRNA_1076, NCRNA_1126, NCRNA_1160, NCRNA_1167, NCRNA_1172, NCRNA_1176, NCRNA_1204, NCRNA_1210, NCRNA_1241, NCRNA_1260, NCRNA_1291, NCRNA_1306, NCRNA_1307, NCRNA_1318, NCRNA_1337, NCRNA_1394, NCRNA_143, NCRNA_150, NCRNA_156, NCRNA_1631, NCRNA_1633,
NCRNA_1654, NCRNA_17, NCRNA_173, NCRNA_1887, NCRNA_1896, NCRNA_1897, NCRNA_1902, NCRNA_1907, NCRNA_1908, NCRNA_203, NCRNA_2072, NCRNA_2073, NCRNA_2074, NCRNA_21, NCRNA_23, NCRNA_239, NCRNA_240, NCRNA_289, NCRNA_304, NCRNA_305, NCRNA_315, NCRNA_323, NCRNA_324, NCRNA_336, NCRNA_358,
NCRNA_368, NCRNA_388, NCRNA_396, NCRNA_402, NCRNA_407, NCRNA_410, NCRNA_423, NCRNA_436, NCRNA_453, NCRNA_459, NCRNA_492, NCRNA_498, NCRNA_54, NCRNA_58, NCRNA_605, NCRNA_668, NCRNA_6686, NCRNA_67, NCRNA_6705, NCRNA_6729, NCRNA_6754, NCRNA_6952, NCRNA_6976, NCRNA_7002, NCRNA_7043,
NCRNA_7049, NCRNA_7056, NCRNA_7100, NCRNA_7106, NCRNA_7113, NCRNA_7121, NCRNA_7169, NCRNA_7187, NCRNA_7202, NCRNA_7221, NCRNA_772, NCRNA_780, NCRNA_792, NCRNA_81, NCRNA_830, NCRNA_857, NCRNA_858, NCRNA_862, NCRNA_875, NCRNA_877, NCRNA_900, NCRNA_924, NCRNA_981, NCRNA_985, OMERI01G00340,
OMERI01G00360, OMERI01G00390, OMERI01G00410, OMERI01G00430, OMERI01G00670, OMERI01G00990, OMERI01G01410, OMERI01G01540, OMERI01G01690, OMERI01G01730, OMERI01G01740, OMERI01G01820, OMERI01G01880, OMERI01G01980, OMERI01G02100, OMERI01G02210, OMERI01G02340, OMERI01G02430, OMERI01G02450, OMERI01G02470, OMERI01G02520, OMERI01G02540, OMERI01G02620, OMERI01G02760, OMERI01G02890,
OMERI01G03000, OMERI01G03240, OMERI01G03280, OMERI01G03320, OMERI01G03440, OMERI01G03500, OMERI01G03540, OMERI01G03550, OMERI01G03580, OMERI01G03600, OMERI01G03620, OMERI01G03630, OMERI01G03640, OMERI01G03650, OMERI01G03720, OMERI01G03750, OMERI01G03760, OMERI01G03840, OMERI01G03900, OMERI01G03920, OMERI01G03930, OMERI01G03960, OMERI01G03980, OMERI01G04180, OMERI01G04200,
OMERI01G04220, OMERI01G04240, OMERI01G04300, OMERI01G04470, OMERI01G04520, OMERI01G04530, OMERI01G04570, OMERI01G04600, OMERI01G04790, OMERI01G04840, OMERI01G04870, OMERI01G04940, OMERI01G04950, OMERI01G04980, OMERI01G05150, OMERI01G05180, OMERI01G05210, OMERI01G05290, OMERI01G05510, OMERI01G05520, OMERI01G05580, OMERI01G05640, OMERI01G05700, OMERI01G05710, OMERI01G05960,
OMERI01G06000, OMERI01G06040, OMERI01G06150, OMERI01G06220, OMERI01G06250, OMERI01G06300, OMERI01G06340, OMERI01G06350, OMERI01G06450, OMERI01G06590, OMERI01G06600, OMERI01G06700, OMERI01G06740, OMERI01G06870, OMERI01G06920, OMERI01G06940, OMERI01G07040, OMERI01G07280, OMERI01G07520, OMERI01G07560, OMERI01G07710, OMERI01G07760, OMERI01G07920, OMERI01G08040, OMERI01G08180,
OMERI01G08190, OMERI01G08240, OMERI01G08430, OMERI01G08490, OMERI01G08520, OMERI01G08910, OMERI01G08990, OMERI01G09130, OMERI01G09150, OMERI01G09160, OMERI01G09210, OMERI01G09220, OMERI01G09280, OMERI01G09530, OMERI01G09620, OMERI01G09650, OMERI01G09720, OMERI01G09890, OMERI01G09930, OMERI01G10040, OMERI01G10060, OMERI01G10110, OMERI01G10170, OMERI01G10180, OMERI01G10190,
OMERI01G10290, OMERI01G10350, OMERI01G10360, OMERI01G10610, OMERI01G10900, OMERI01G10910, OMERI01G10920, OMERI01G10940, OMERI01G11000, OMERI01G11040, OMERI01G11060, OMERI01G11070, OMERI01G11080, OMERI01G11390, OMERI01G11430, OMERI01G11460, OMERI01G11510, OMERI01G11530, OMERI01G11830, OMERI01G11840, OMERI01G11850, OMERI01G11960, OMERI01G12200, OMERI01G12390, OMERI01G12470,
OMERI01G12490, OMERI01G12500, OMERI01G12620, OMERI01G12630, OMERI01G12640, OMERI01G12770, OMERI01G12990, OMERI01G13080, OMERI01G13120, OMERI01G13180, OMERI01G13280, OMERI01G13290, OMERI01G13390, OMERI01G13410, OMERI01G13560, OMERI01G13590, OMERI01G13610, OMERI01G13670, OMERI01G13680, OMERI01G13690, OMERI01G13710, OMERI01G13720, OMERI01G13950, OMERI01G13960, OMERI01G13970,
OMERI01G14100, OMERI01G14360, OMERI01G14380, OMERI01G14400, OMERI01G14700, OMERI01G14750, OMERI01G14770, OMERI01G14780, OMERI01G14970, OMERI01G15190, OMERI01G15240, OMERI01G15260, OMERI01G15270, OMERI01G15290, OMERI01G15600, OMERI01G15610, OMERI01G15660, OMERI01G15770, OMERI01G15970, OMERI01G16040, OMERI01G16160, OMERI01G16270, OMERI01G16340, OMERI01G16400, OMERI01G16410,
OMERI01G16480, OMERI01G16580, OMERI01G16640, OMERI01G16660, OMERI01G16890, OMERI01G16930, OMERI01G17250, OMERI01G17470, OMERI01G17480, OMERI01G17550, OMERI01G17740, OMERI01G17800, OMERI01G17850, OMERI01G17900, OMERI01G18050, OMERI01G18150, OMERI01G18310, OMERI01G18410, OMERI01G18490, OMERI01G18500, OMERI01G18520, OMERI01G18600, OMERI01G18640, OMERI01G18890, OMERI01G18940,
OMERI01G19120, OMERI01G19140, OMERI01G19170, OMERI01G19190, OMERI01G19460, OMERI01G19510, OMERI01G19540, OMERI01G19630, OMERI01G19750, OMERI01G19800, OMERI01G19840, OMERI01G19960, OMERI01G20000, OMERI01G20010, OMERI01G20040, OMERI01G20050, OMERI01G20190, OMERI01G20250, OMERI01G20280, OMERI01G20370, OMERI01G20400, OMERI01G20580, OMERI01G20750, OMERI01G20770, OMERI01G21020,
OMERI01G21030, OMERI01G21140, OMERI01G21290, OMERI01G21390, OMERI01G21450, OMERI01G21560, OMERI01G21570, OMERI01G21600, OMERI01G21730, OMERI01G21740, OMERI01G21750, OMERI01G21800, OMERI01G21830, OMERI01G22130, OMERI01G22220, OMERI01G22440, OMERI01G22770, OMERI01G22800, OMERI01G22870, OMERI01G22980, OMERI01G23090, OMERI01G23100, OMERI01G23120, OMERI01G23160, OMERI01G23170,
OMERI01G23190, OMERI01G23240, OMERI01G23440, OMERI01G23570, OMERI01G23630, OMERI01G23790, OMERI01G23840, OMERI01G23850, OMERI01G24020, OMERI01G24250, OMERI01G24390, OMERI01G24420, OMERI01G24500, OMERI01G24590, OMERI01G24680, OMERI01G24690, OMERI01G24760, OMERI01G25020, OMERI01G25130, OMERI01G25160, OMERI01G25220, OMERI01G25400, OMERI01G25500, OMERI01G25570, OMERI01G25770,
OMERI01G25780, OMERI01G25810, OMERI01G25840, OMERI01G26020, OMERI01G26100, OMERI01G26220, OMERI01G26280, OMERI01G26400, OMERI01G26410, OMERI01G26470, OMERI01G26500, OMERI01G26510, OMERI01G26530, OMERI01G26560, OMERI01G26630, OMERI01G26650, OMERI01G26680, OMERI01G26850, OMERI01G26960, OMERI01G26990, OMERI01G27080, OMERI01G27150, OMERI01G27320, OMERI01G27360, OMERI01G27540,
OMERI01G27570, OMERI01G27580, OMERI01G27610, OMERI01G27780, OMERI01G27900, OMERI01G28050, OMERI01G28160, OMERI01G28200, OMERI01G28290, OMERI01G28300, OMERI01G28410, OMERI01G28470, OMERI01G28670, OMERI01G29110, OMERI01G29230, OMERI01G29250, OMERI01G29270, OMERI01G29300, OMERI01G29390, OMERI01G29930, OMERI01G30280, OMERI01G30340, OMERI01G30470, OMERI01G30620, OMERI01G30890,
OMERI01G31030, OMERI01G31050, OMERI01G31120, OMERI01G31190, OMERI01G31220, OMERI01G31380, OMERI01G31390, OMERI01G31410, OMERI01G31580, OMERI01G31590, OMERI01G31790, OMERI01G31800, OMERI01G31880, OMERI01G31920, OMERI01G31950, OMERI01G32040, OMERI01G32060, OMERI01G32140, OMERI01G32270, OMERI01G32520, OMERI01G32540, OMERI01G32710, OMERI01G32790, OMERI01G32810, OMERI01G32840,
OMERI01G32950, OMERI01G32970, OMERI01G33000, OMERI01G33020, OMERI01G33080, OMERI01G33280, OMERI01G33660, OMERI01G33880, OMERI01G33920, OMERI01G33950, OMERI01G34020, OMERI01G34150, OMERI01G34480, OMERI01G34500, OMERI01G34640, OMERI01G34690, OMERI01G34770, OMERI01G34850, OMERI01G34920, OMERI01G34940, OMERI01G35030, OMERI01G35070, OMERI01G35160, OMERI01G35310, OMERI01G35320,
OMERI01G35380, OMERI01G35390, OMERI01G35540, OMERI01G35580, OMERI01G35710, OMERI01G35750, OMERI01G35800, OMERI01G35830, OMERI01G36010, OMERI01G36070, OMERI01G36130, OMERI01G36190, OMERI01G36210, OMERI01G36280, OMERI01G36500, OMERI01G36570, OMERI01G36660, OMERI01G36720, OMERI01G36790, OMERI01G37050, OMERI01G37070, OMERI01G37100, OMERI01G37480, OMERI01G37520, OMERI01G37630,
OMERI01G37640, OMERI01G37650, OMERI01G37910, OMERI01G37940, OMERI01G38310, OMERI01G38380, OMERI01G38480, OMERI01G38550, OMERI01G38860, OMERI01G38880, OMERI01G38960, OMERI01G39180, OMERI01G39280, OMERI01G39350, OMERI01G39370, OMERI01G39530, OMERI01G39620, OMERI01G39670, OMERI01G39860, OMERI01G39870, OMERI01G40160, OMERI01G40260, OMERI01G40310, OMERI01G40500, OMERI01G40520,
OMERI01G40550, OMERI01G40850, OMERI01G40870, OMERI01G41120, OMERI01G41130, OMERI01G41230, OMERI01G41350, OMERI01G41450, OMERI01G41490, OMERI01G41600, OMERI01G41640, OMERI01G41700, OMERI01G41730, OMERI01G41800, OMERI01G41820, OMERI01G42140, OMERI01G42330, OMERI01G42390, OMERI01G42420, OMERI01G42430, OMERI02G00030, OMERI02G00040, OMERI02G00100, OMERI02G00110, OMERI02G00330,
OMERI02G00520, OMERI02G00530, OMERI02G00830, OMERI02G00840, OMERI02G00850, OMERI02G00930, OMERI02G01270, OMERI02G01400, OMERI02G01460, OMERI02G01480, OMERI02G01820, OMERI02G02020, OMERI02G02030, OMERI02G02080, OMERI02G02280, OMERI02G02520, OMERI02G02560, OMERI02G02630, OMERI02G02790, OMERI02G02800, OMERI02G02810, OMERI02G02910, OMERI02G03010, OMERI02G03110, OMERI02G03150,
OMERI02G03160, OMERI02G03200, OMERI02G03290, OMERI02G03450, OMERI02G03590, OMERI02G03680, OMERI02G04000, OMERI02G04010, OMERI02G04070, OMERI02G04090, OMERI02G04150, OMERI02G04300, OMERI02G04310, OMERI02G04340, OMERI02G04690, OMERI02G04700, OMERI02G04810, OMERI02G04860, OMERI02G05100, OMERI02G05180, OMERI02G05250, OMERI02G05260, OMERI02G05330, OMERI02G05460, OMERI02G05520,
OMERI02G05750, OMERI02G05760, OMERI02G05860, OMERI02G06080, OMERI02G06110, OMERI02G06280, OMERI02G06350, OMERI02G06580, OMERI02G06680, OMERI02G06720, OMERI02G06730, OMERI02G06840, OMERI02G07020, OMERI02G07090, OMERI02G07320, OMERI02G07400, OMERI02G07450, OMERI02G07500, OMERI02G07530, OMERI02G07660, OMERI02G07890, OMERI02G07930, OMERI02G08090, OMERI02G08140, OMERI02G08270,
OMERI02G08320, OMERI02G08370, OMERI02G08380, OMERI02G08590, OMERI02G08780, OMERI02G08850, OMERI02G08950, OMERI02G09000, OMERI02G09050, OMERI02G09120, OMERI02G09130, OMERI02G09230, OMERI02G09290, OMERI02G09340, OMERI02G09390, OMERI02G09500, OMERI02G09590, OMERI02G09690, OMERI02G09780, OMERI02G09790, OMERI02G09810, OMERI02G09840, OMERI02G10100, OMERI02G10150, OMERI02G10300,
OMERI02G10360, OMERI02G10380, OMERI02G10390, OMERI02G10490, OMERI02G10560, OMERI02G10570, OMERI02G10920, OMERI02G10950, OMERI02G10960, OMERI02G11080, OMERI02G11110, OMERI02G11190, OMERI02G11350, OMERI02G11370, OMERI02G11490, OMERI02G11540, OMERI02G11590, OMERI02G11600, OMERI02G11670, OMERI02G11690, OMERI02G11700, OMERI02G11720, OMERI02G11830, OMERI02G11860, OMERI02G12040,
OMERI02G12070, OMERI02G12080, OMERI02G12390, OMERI02G12440, OMERI02G12470, OMERI02G12540, OMERI02G12560, OMERI02G12590, OMERI02G12620, OMERI02G12720, OMERI02G12750, OMERI02G12790, OMERI02G12910, OMERI02G12970, OMERI02G13170, OMERI02G13210, OMERI02G13280, OMERI02G13290, OMERI02G13370, OMERI02G13440, OMERI02G13650, OMERI02G13720, OMERI02G13760, OMERI02G13770, OMERI02G13830,
OMERI02G13860, OMERI02G14040, OMERI02G14080, OMERI02G14160, OMERI02G14270, OMERI02G14320, OMERI02G14380, OMERI02G14390, OMERI02G14430, OMERI02G14440, OMERI02G14500, OMERI02G14670, OMERI02G14680, OMERI02G14740, OMERI02G14770, OMERI02G14800, OMERI02G14980, OMERI02G15080, OMERI02G15120, OMERI02G15130, OMERI02G15210, OMERI02G15220, OMERI02G15270, OMERI02G15290, OMERI02G15510,
OMERI02G15530, OMERI02G15570, OMERI02G15900, OMERI02G15960, OMERI02G15980, OMERI02G16030, OMERI02G16050, OMERI02G16070, OMERI02G16080, OMERI02G16180, OMERI02G16200, OMERI02G16210, OMERI02G16340, OMERI02G16350, OMERI02G16360, OMERI02G16450, OMERI02G16470, OMERI02G16720, OMERI02G16750, OMERI02G16790, OMERI02G16810, OMERI02G16840, OMERI02G16950, OMERI02G16960, OMERI02G17070,
OMERI02G17080, OMERI02G17110, OMERI02G17210, OMERI02G17250, OMERI02G17270, OMERI02G17290, OMERI02G17300, OMERI02G17370, OMERI02G17500, OMERI02G17510, OMERI02G17610, OMERI02G17680, OMERI02G17720, OMERI02G17820, OMERI02G17830, OMERI02G17940, OMERI02G18400, OMERI02G18550, OMERI02G18640, OMERI02G18800, OMERI02G18840, OMERI02G18850, OMERI02G18930, OMERI02G18940, OMERI02G19010,
OMERI02G19030, OMERI02G19220, OMERI02G19260, OMERI02G19390, OMERI02G19450, OMERI02G19510, OMERI02G19710, OMERI02G19940, OMERI02G19960, OMERI02G20020, OMERI02G20080, OMERI02G20120, OMERI02G20130, OMERI02G20140, OMERI02G20150, OMERI02G20260, OMERI02G20280, OMERI02G20440, OMERI02G20470, OMERI02G20510, OMERI02G20690, OMERI02G20730, OMERI02G20800, OMERI02G21060, OMERI02G21290,
OMERI02G21360, OMERI02G21460, OMERI02G21550, OMERI02G21760, OMERI02G21890, OMERI02G22010, OMERI02G22170, OMERI02G22470, OMERI02G22480, OMERI02G22490, OMERI02G22810, OMERI02G22970, OMERI02G23150, OMERI02G23380, OMERI02G23400, OMERI02G23420, OMERI02G23450, OMERI02G23530, OMERI02G23540, OMERI02G23620, OMERI02G23690, OMERI02G23700, OMERI02G23740, OMERI02G23760, OMERI02G23840,
OMERI02G23850, OMERI02G23880, OMERI02G23910, OMERI02G24240, OMERI02G24340, OMERI02G24400, OMERI02G24450, OMERI02G24620, OMERI02G24630, OMERI02G24700, OMERI02G24730, OMERI02G24760, OMERI02G24810, OMERI02G24920, OMERI02G25210, OMERI02G25260, OMERI02G25510, OMERI02G25530, OMERI02G25580, OMERI02G25590, OMERI02G25790, OMERI02G25890, OMERI02G25930, OMERI02G26180, OMERI02G26260,
OMERI02G26290, OMERI02G26310, OMERI02G26350, OMERI02G26530, OMERI02G26590, OMERI02G26600, OMERI02G26660, OMERI02G26670, OMERI02G26760, OMERI02G26770, OMERI02G26860, OMERI02G27140, OMERI02G27170, OMERI02G27180, OMERI02G27220, OMERI02G27270, OMERI02G27390, OMERI02G27490, OMERI02G27500, OMERI02G27530, OMERI02G27540, OMERI02G27600, OMERI02G27710, OMERI02G27730, OMERI02G27790,
OMERI02G27820, OMERI02G27830, OMERI02G27840, OMERI02G28010, OMERI02G28020, OMERI02G28060, OMERI02G28120, OMERI02G28160, OMERI02G28210, OMERI02G28390, OMERI02G28400, OMERI02G28430, OMERI02G28630, OMERI02G28690, OMERI02G28700, OMERI02G28760, OMERI02G28910, OMERI02G28920, OMERI02G28970, OMERI02G29110, OMERI02G29260, OMERI02G29330, OMERI02G29370, OMERI02G29400, OMERI02G29460,
OMERI02G29470, OMERI02G29480, OMERI02G29490, OMERI02G29680, OMERI02G29750, OMERI02G29780, OMERI02G29880, OMERI02G29940, OMERI02G29980, OMERI02G30080, OMERI02G30250, OMERI02G30260, OMERI02G30460, OMERI02G30470, OMERI02G30500, OMERI02G30660, OMERI02G30690, OMERI02G30710, OMERI02G30740, OMERI02G31170, OMERI02G31440, OMERI02G31530, OMERI02G31570, OMERI02G31580, OMERI02G31720,
OMERI02G31760, OMERI02G31980, OMERI02G32270, OMERI02G32290, OMERI02G32360, OMERI02G32510, OMERI02G32540, OMERI02G32560, OMERI02G32640, OMERI02G32750, OMERI02G32930, OMERI02G32970, OMERI02G33020, OMERI02G33160, OMERI02G33180, OMERI02G33430, OMERI02G33460, OMERI02G33480, OMERI02G33590, OMERI02G33720, OMERI02G33820, OMERI02G33970, OMERI02G34000, OMERI02G34090, OMERI02G34100,
OMERI02G34170, OMERI02G34210, OMERI02G34240, OMERI02G34310, OMERI02G34320, OMERI02G34490, OMERI02G34860, OMERI02G34910, OMERI02G34980, OMERI02G34990, OMERI02G35010, OMERI02G35040, OMERI02G35050, OMERI02G35450, OMERI02G35460, OMERI02G35470, OMERI02G35520, OMERI02G35600, OMERI02G35620, OMERI02G35720, OMERI02G35750, OMERI02G35860, OMERI02G35870, OMERI02G35890, OMERI02G35980,
OMERI02G35990, OMERI02G36000, OMERI02G36010, OMERI02G36030, OMERI02G36190, OMERI02G36300, OMERI03G00060, OMERI03G00120, OMERI03G00200, OMERI03G00230, OMERI03G00440, OMERI03G00510, OMERI03G00520, OMERI03G00730, OMERI03G00750, OMERI03G00810, OMERI03G00900, OMERI03G00910, OMERI03G00930, OMERI03G01010, OMERI03G01080, OMERI03G01140, OMERI03G01290, OMERI03G01340, OMERI03G01380,
OMERI03G01410, OMERI03G01440, OMERI03G01640, OMERI03G01690, OMERI03G01700, OMERI03G01960, OMERI03G02010, OMERI03G02470, OMERI03G02640, OMERI03G02780, OMERI03G02800, OMERI03G02840, OMERI03G02990, OMERI03G03160, OMERI03G03180, OMERI03G03210, OMERI03G03320, OMERI03G03370, OMERI03G03540, OMERI03G03710, OMERI03G03800, OMERI03G04100, OMERI03G04160, OMERI03G04220, OMERI03G04230,
OMERI03G04540, OMERI03G04570, OMERI03G04620, OMERI03G04700, OMERI03G04800, OMERI03G04820, OMERI03G04930, OMERI03G05000, OMERI03G05100, OMERI03G05240, OMERI03G05360, OMERI03G05700, OMERI03G05770, OMERI03G05840, OMERI03G05860, OMERI03G05870, OMERI03G06010, OMERI03G06070, OMERI03G06150, OMERI03G06170, OMERI03G06360, OMERI03G06370, OMERI03G06680, OMERI03G06740, OMERI03G06760,
OMERI03G06800, OMERI03G07120, OMERI03G07260, OMERI03G07420, OMERI03G07460, OMERI03G07610, OMERI03G07690, OMERI03G08020, OMERI03G08260, OMERI03G08270, OMERI03G08420, OMERI03G08650, OMERI03G08880, OMERI03G08930, OMERI03G09090, OMERI03G09120, OMERI03G09130, OMERI03G09260, OMERI03G09280, OMERI03G09290, OMERI03G09490, OMERI03G09620, OMERI03G09720, OMERI03G09760, OMERI03G09810,
OMERI03G09950, OMERI03G10000, OMERI03G10010, OMERI03G10040, OMERI03G10060, OMERI03G10150, OMERI03G10160, OMERI03G10460, OMERI03G10470, OMERI03G10650, OMERI03G10660, OMERI03G10880, OMERI03G11000, OMERI03G11230, OMERI03G11240, OMERI03G11300, OMERI03G11370, OMERI03G11390, OMERI03G11520, OMERI03G11540, OMERI03G11560, OMERI03G11610, OMERI03G11650, OMERI03G11800, OMERI03G11830,
OMERI03G11920, OMERI03G11970, OMERI03G11980, OMERI03G12140, OMERI03G12150, OMERI03G12400, OMERI03G12510, OMERI03G12630, OMERI03G12710, OMERI03G12750, OMERI03G12900, OMERI03G12940, OMERI03G12950, OMERI03G12980, OMERI03G12990, OMERI03G13000, OMERI03G13100, OMERI03G13140, OMERI03G13160, OMERI03G13220, OMERI03G13270, OMERI03G13290, OMERI03G13360, OMERI03G13420, OMERI03G13440,
OMERI03G13520, OMERI03G13590, OMERI03G13810, OMERI03G13890, OMERI03G13990, OMERI03G14080, OMERI03G14090, OMERI03G14130, OMERI03G14180, OMERI03G14230, OMERI03G14280, OMERI03G14310, OMERI03G14450, OMERI03G14510, OMERI03G14720, OMERI03G14900, OMERI03G14910, OMERI03G15190, OMERI03G15290, OMERI03G15340, OMERI03G15360, OMERI03G15490, OMERI03G15670, OMERI03G15690, OMERI03G15790,
OMERI03G15950, OMERI03G16050, OMERI03G16070, OMERI03G16130, OMERI03G16140, OMERI03G16180, OMERI03G16280, OMERI03G16320, OMERI03G16380, OMERI03G16510, OMERI03G16540, OMERI03G16570, OMERI03G16590, OMERI03G16650, OMERI03G16660, OMERI03G16680, OMERI03G16770, OMERI03G16840, OMERI03G16870, OMERI03G16880, OMERI03G16940, OMERI03G17100, OMERI03G17110, OMERI03G17150, OMERI03G17160,
OMERI03G17510, OMERI03G17530, OMERI03G17650, OMERI03G17670, OMERI03G17700, OMERI03G17710, OMERI03G17720, OMERI03G17820, OMERI03G18020, OMERI03G18030, OMERI03G18100, OMERI03G18160, OMERI03G18610, OMERI03G18640, OMERI03G18750, OMERI03G18790, OMERI03G18850, OMERI03G18910, OMERI03G18990, OMERI03G19000, OMERI03G19020, OMERI03G19040, OMERI03G19090, OMERI03G19130, OMERI03G19170,
OMERI03G19190, OMERI03G19280, OMERI03G19400, OMERI03G19580, OMERI03G19630, OMERI03G19650, OMERI03G19660, OMERI03G19680, OMERI03G19700, OMERI03G19750, OMERI03G19860, OMERI03G19970, OMERI03G20130, OMERI03G20290, OMERI03G20310, OMERI03G20690, OMERI03G20700, OMERI03G20910, OMERI03G20930, OMERI03G20940, OMERI03G20960, OMERI03G21010, OMERI03G21030, OMERI03G21060, OMERI03G21240,
OMERI03G21270, OMERI03G21350, OMERI03G21370, OMERI03G21570, OMERI03G21760, OMERI03G21850, OMERI03G21920, OMERI03G21930, OMERI03G21980, OMERI03G22180, OMERI03G22370, OMERI03G22410, OMERI03G22460, OMERI03G22500, OMERI03G22510, OMERI03G22540, OMERI03G22600, OMERI03G22690, OMERI03G22770, OMERI03G22980, OMERI03G23010, OMERI03G23040, OMERI03G23130, OMERI03G23150, OMERI03G23220,
OMERI03G23320, OMERI03G23350, OMERI03G23390, OMERI03G23410, OMERI03G23520, OMERI03G23530, OMERI03G23540, OMERI03G23580, OMERI03G23640, OMERI03G23770, OMERI03G23780, OMERI03G23940, OMERI03G24270, OMERI03G24290, OMERI03G24350, OMERI03G24510, OMERI03G24540, OMERI03G24550, OMERI03G24770, OMERI03G24850, OMERI03G24950, OMERI03G24990, OMERI03G25020, OMERI03G25030, OMERI03G25100,
OMERI03G25120, OMERI03G25140, OMERI03G25350, OMERI03G25460, OMERI03G25540, OMERI03G25550, OMERI03G25860, OMERI03G26050, OMERI03G26060, OMERI03G26070, OMERI03G26120, OMERI03G26240, OMERI03G26250, OMERI03G26260, OMERI03G26350, OMERI03G26370, OMERI03G26390, OMERI03G26450, OMERI03G26510, OMERI03G26670, OMERI03G26700, OMERI03G26730, OMERI03G26890, OMERI03G26980, OMERI03G27010,
OMERI03G27070, OMERI03G27080, OMERI03G27150, OMERI03G27190, OMERI03G27210, OMERI03G27260, OMERI03G27280, OMERI03G27410, OMERI03G27470, OMERI03G27490, OMERI03G27580, OMERI03G27620, OMERI03G27690, OMERI03G27700, OMERI03G27710, OMERI03G27790, OMERI03G27910, OMERI03G28330, OMERI03G28430, OMERI03G28500, OMERI03G28660, OMERI03G28830, OMERI03G28870, OMERI03G28950, OMERI03G28970,
OMERI03G28990, OMERI03G29000, OMERI03G29010, OMERI03G29120, OMERI03G29150, OMERI03G29250, OMERI03G29260, OMERI03G29310, OMERI03G29410, OMERI03G29510, OMERI03G29520, OMERI03G29560, OMERI03G29580, OMERI03G29620, OMERI03G29730, OMERI03G29890, OMERI03G29930, OMERI03G30100, OMERI03G30360, OMERI03G30480, OMERI03G30540, OMERI03G30570, OMERI03G30600, OMERI03G30630, OMERI03G30650,
OMERI03G30660, OMERI03G30680, OMERI03G30840, OMERI03G30910, OMERI03G30960, OMERI03G31070, OMERI03G31150, OMERI03G31220, OMERI03G31260, OMERI03G31350, OMERI03G31380, OMERI03G31430, OMERI03G31440, OMERI03G31510, OMERI03G31550, OMERI03G31660, OMERI03G31820, OMERI03G31840, OMERI03G32170, OMERI03G32190, OMERI03G32200, OMERI03G32330, OMERI03G32390, OMERI03G32730, OMERI03G32800,
OMERI03G32810, OMERI03G32930, OMERI03G33160, OMERI03G33200, OMERI03G33210, OMERI03G33280, OMERI03G33430, OMERI03G33460, OMERI03G33500, OMERI03G33570, OMERI03G33650, OMERI03G33780, OMERI03G33810, OMERI03G33830, OMERI03G33840, OMERI03G33930, OMERI03G34010, OMERI03G34150, OMERI03G34160, OMERI03G34200, OMERI03G34270, OMERI03G34400, OMERI03G34710, OMERI03G34980, OMERI03G35130,
OMERI03G35210, OMERI03G35220, OMERI03G35340, OMERI03G35360, OMERI03G35390, OMERI03G35500, OMERI03G35670, OMERI03G35680, OMERI03G35700, OMERI03G35870, OMERI03G35880, OMERI03G36020, OMERI03G36050, OMERI03G36200, OMERI03G36210, OMERI03G36270, OMERI03G36280, OMERI03G36380, OMERI03G36450, OMERI03G36560, OMERI03G36650, OMERI03G36820, OMERI03G36850, OMERI03G36960, OMERI03G36980,
OMERI03G37020, OMERI03G37030, OMERI03G37540, OMERI03G37570, OMERI03G37590, OMERI03G37690, OMERI03G37710, OMERI03G37750, OMERI03G37830, OMERI03G37860, OMERI03G37880, OMERI03G37950, OMERI03G37960, OMERI03G37970, OMERI03G38040, OMERI03G38050, OMERI03G38160, OMERI03G38240, OMERI04G00040, OMERI04G00100, OMERI04G00160, OMERI04G00220, OMERI04G00270, OMERI04G00280, OMERI04G00410,
OMERI04G00440, OMERI04G00480, OMERI04G00700, OMERI04G00710, OMERI04G00810, OMERI04G00890, OMERI04G00900, OMERI04G00960, OMERI04G01090, OMERI04G01250, OMERI04G01260, OMERI04G01280, OMERI04G01290, OMERI04G01330, OMERI04G01510, OMERI04G01540, OMERI04G01550, OMERI04G01620, OMERI04G01750, OMERI04G02120, OMERI04G02190, OMERI04G02310, OMERI04G02340, OMERI04G02370, OMERI04G02420,
OMERI04G02500, OMERI04G02510, OMERI04G02520, OMERI04G02630, OMERI04G02690, OMERI04G02700, OMERI04G02740, OMERI04G02850, OMERI04G02860, OMERI04G02940, OMERI04G02980, OMERI04G03040, OMERI04G03060, OMERI04G03100, OMERI04G03450, OMERI04G03640, OMERI04G03730, OMERI04G03780, OMERI04G03960, OMERI04G03980, OMERI04G04020, OMERI04G04170, OMERI04G04200, OMERI04G04230, OMERI04G04240,
OMERI04G04670, OMERI04G04680, OMERI04G04840, OMERI04G04920, OMERI04G04950, OMERI04G04960, OMERI04G04990, OMERI04G05000, OMERI04G05090, OMERI04G05100, OMERI04G05190, OMERI04G05260, OMERI04G05330, OMERI04G05400, OMERI04G05410, OMERI04G05490, OMERI04G05500, OMERI04G05590, OMERI04G05630, OMERI04G05680, OMERI04G05790, OMERI04G06120, OMERI04G06200, OMERI04G06210, OMERI04G06220,
OMERI04G06460, OMERI04G06580, OMERI04G06650, OMERI04G06710, OMERI04G06840, OMERI04G06910, OMERI04G07110, OMERI04G07120, OMERI04G07680, OMERI04G07690, OMERI04G07700, OMERI04G07870, OMERI04G07910, OMERI04G07920, OMERI04G08130, OMERI04G08190, OMERI04G08210, OMERI04G08240, OMERI04G08250, OMERI04G08350, OMERI04G08460, OMERI04G08520, OMERI04G08580, OMERI04G08730, OMERI04G08740,
OMERI04G08770, OMERI04G08840, OMERI04G08920, OMERI04G08930, OMERI04G09030, OMERI04G09140, OMERI04G09300, OMERI04G09510, OMERI04G09580, OMERI04G09700, OMERI04G09770, OMERI04G09810, OMERI04G10040, OMERI04G10050, OMERI04G10150, OMERI04G10170, OMERI04G10360, OMERI04G10370, OMERI04G10530, OMERI04G10540, OMERI04G10560, OMERI04G10630, OMERI04G10680, OMERI04G11110, OMERI04G11170,
OMERI04G11200, OMERI04G11280, OMERI04G11410, OMERI04G11560, OMERI04G11780, OMERI04G11860, OMERI04G11950, OMERI04G11970, OMERI04G11990, OMERI04G12110, OMERI04G12140, OMERI04G12220, OMERI04G12240, OMERI04G12300, OMERI04G12320, OMERI04G12330, OMERI04G12360, OMERI04G12850, OMERI04G12890, OMERI04G12960, OMERI04G13070, OMERI04G13170, OMERI04G13210, OMERI04G13350, OMERI04G13470,
OMERI04G13590, OMERI04G13610, OMERI04G13680, OMERI04G13860, OMERI04G14230, OMERI04G14330, OMERI04G14440, OMERI04G14500, OMERI04G14520, OMERI04G14530, OMERI04G14730, OMERI04G14850, OMERI04G14870, OMERI04G15150, OMERI04G15170, OMERI04G15200, OMERI04G15290, OMERI04G15390, OMERI04G15460, OMERI04G15620, OMERI04G15650, OMERI04G15660, OMERI04G15760, OMERI04G15910, OMERI04G16080,
OMERI04G16090, OMERI04G16190, OMERI04G16210, OMERI04G16250, OMERI04G16400, OMERI04G16670, OMERI04G16830, OMERI04G16900, OMERI04G17020, OMERI04G17120, OMERI04G17230, OMERI04G17390, OMERI04G17680, OMERI04G17830, OMERI04G17860, OMERI04G18460, OMERI04G18550, OMERI04G18690, OMERI04G18830, OMERI04G18950, OMERI04G18970, OMERI04G19130, OMERI04G19150, OMERI04G19280, OMERI04G19330,
OMERI04G19340, OMERI04G19420, OMERI04G19430, OMERI04G19590, OMERI04G19640, OMERI04G19650, OMERI04G20120, OMERI04G20240, OMERI04G20250, OMERI04G20280, OMERI04G20450, OMERI04G20600, OMERI04G20660, OMERI04G20690, OMERI04G20710, OMERI04G20790, OMERI04G20800, OMERI04G21330, OMERI04G21560, OMERI04G21590, OMERI04G21760, OMERI04G21880, OMERI04G21910, OMERI04G21950, OMERI04G22290,
OMERI04G22420, OMERI04G22470, OMERI04G22490, OMERI04G22570, OMERI04G22720, OMERI04G22950, OMERI04G22990, OMERI04G23080, OMERI04G23110, OMERI04G23160, OMERI04G23280, OMERI04G23450, OMERI04G23600, OMERI04G23910, OMERI04G24040, OMERI04G24100, OMERI04G24130, OMERI04G24220, OMERI04G24330, OMERI04G24410, OMERI04G24440, OMERI04G24540, OMERI04G24550, OMERI04G24560, OMERI04G24640,
OMERI04G24700, OMERI04G24770, OMERI04G24780, OMERI04G24850, OMERI04G24860, OMERI04G25080, OMERI04G25260, OMERI04G25310, OMERI04G25380, OMERI04G25430, OMERI04G25770, OMERI04G25830, OMERI04G25840, OMERI04G25970, OMERI04G26070, OMERI04G26140, OMERI04G26180, OMERI04G26190, OMERI05G00030, OMERI05G00100, OMERI05G00220, OMERI05G00350, OMERI05G00400, OMERI05G00540, OMERI05G00640,
OMERI05G00760, OMERI05G00770, OMERI05G00890, OMERI05G00920, OMERI05G00930, OMERI05G01000, OMERI05G01170, OMERI05G01250, OMERI05G01270, OMERI05G01320, OMERI05G01370, OMERI05G01390, OMERI05G01630, OMERI05G01670, OMERI05G01860, OMERI05G01900, OMERI05G02060, OMERI05G02310, OMERI05G02640, OMERI05G02650, OMERI05G02760, OMERI05G03000, OMERI05G03080, OMERI05G03200, OMERI05G03220,
OMERI05G03320, OMERI05G03360, OMERI05G03390, OMERI05G03400, OMERI05G03500, OMERI05G03530, OMERI05G03550, OMERI05G03600, OMERI05G03610, OMERI05G03620, OMERI05G03630, OMERI05G03730, OMERI05G03790, OMERI05G03860, OMERI05G03980, OMERI05G04050, OMERI05G04210, OMERI05G04370, OMERI05G04380, OMERI05G04650, OMERI05G04710, OMERI05G04780, OMERI05G04820, OMERI05G05020, OMERI05G05080,
OMERI05G05100, OMERI05G05120, OMERI05G05160, OMERI05G05170, OMERI05G05390, OMERI05G05430, OMERI05G05550, OMERI05G05820, OMERI05G05870, OMERI05G06140, OMERI05G06200, OMERI05G06390, OMERI05G06470, OMERI05G06480, OMERI05G06490, OMERI05G06610, OMERI05G06900, OMERI05G06940, OMERI05G06950, OMERI05G07010, OMERI05G07190, OMERI05G07210, OMERI05G07300, OMERI05G07320, OMERI05G07330

Regulon: OMERI01G30710 targets
